Peptidoglycan biosynthesis in Salinimonas iocasae

Class: Cell wall biogenesis. Proteins placed by automatic annotation (unreviewed entries).

Member: D-alanine--D-alanine ligase (EC 6.3.2.4). Genes: ddl (FBQ74_04425, A0A5B7YDS8)
  2 D-alanine + ATP = D-alanyl-D-alanine + ADP + phosphate + H(+) [RHEA:11224]
Member: UDP-N-acetylmuramate dehydrogenase (EC 1.3.1.98). Genes: murB (FBQ74_02540, A0A5B7YAE1)
  UDP-N-acetyl-alpha-D-muramate + NADP(+) = UDP-N-acetyl-3-O-(1-carboxyvinyl)-alpha-D-glucosamine + NADPH + H(+) [RHEA:12248]
Member: UDP-N-acetylmuramoyl-L-alanine--D-glutamate ligase (EC 6.3.2.9). Genes: murD (FBQ74_04405, A0A5B7YBA1)
  UDP-N-acetyl-alpha-D-muramoyl-L-alanine + D-glutamate + ATP = UDP-N-acetyl-alpha-D-muramoyl-L-alanyl-D-glutamate + ADP + phosphate + H(+) [RHEA:16429]
Member: UDP-N-acetylglucosamine 1-carboxyvinyltransferase (EC 2.5.1.7). Genes: murA (FBQ74_13885, A0A5B7YHU3)
  phosphoenolpyruvate + UDP-N-acetyl-alpha-D-glucosamine = UDP-N-acetyl-3-O-(1-carboxyvinyl)-alpha-D-glucosamine + phosphate [RHEA:18681]
Member: UDP-N-acetylmuramate--L-alanine ligase (EC 6.3.2.8). Genes: murC (FBQ74_04420, A0A5B7YB78)
  UDP-N-acetyl-alpha-D-muramate + L-alanine + ATP = UDP-N-acetyl-alpha-D-muramoyl-L-alanine + ADP + phosphate + H(+) [RHEA:23372]
Member: peptidoglycan glycosyltransferase (EC 2.4.99.28). Genes: ftsW (FBQ74_04410, A0A5B7YC15), rodA (FBQ74_09120, A0A5B7YEJ1), FBQ74_15580 (A0A5B7YGY4), mrcB (FBQ74_15770, A0A5B7YH36)
  [GlcNAc-(1->4)-Mur2Ac(oyl-L-Ala-gamma-D-Glu-L-Lys-D-Ala-D-Ala)](n)-di-trans,octa-cis-undecaprenyl diphosphate + beta-D-GlcNAc-(1->4)-Mur2Ac(oyl-L-Ala-gamma-D-Glu-L-Lys-D-Ala-D-Ala)-di-trans,octa-cis-undecaprenyl diphosphate = [GlcNAc-(1->4)-Mur2Ac(oyl-L-Ala-gamma-D-Glu-L-Lys-D-Ala-D-Ala)](n+1)-di-trans,octa-cis-undecaprenyl diphosphate + di-trans,octa-cis-undecaprenyl diphosphate + H(+) [RHEA:23708]
Member: UDP-N-acetylmuramoyl-tripeptide--D-alanyl-D-alanine ligase (EC 6.3.2.10). Genes: murF (FBQ74_04395, A0A5B7YBT7)
  D-alanyl-D-alanine + UDP-N-acetyl-alpha-D-muramoyl-L-alanyl-gamma-D-glutamyl-meso-2,6-diaminopimelate + ATP = UDP-N-acetyl-alpha-D-muramoyl-L-alanyl-gamma-D-glutamyl-meso-2,6-diaminopimeloyl-D-alanyl-D-alanine + ADP + phosphate + H(+) [RHEA:28374]
Member: phospho-N-acetylmuramoyl-pentapeptide-transferase (EC 2.7.8.13). Genes: mraY (FBQ74_04400, A0A5B7YAX3)
  UDP-N-acetyl-alpha-D-muramoyl-L-alanyl-gamma-D-glutamyl-meso-2,6-diaminopimeloyl-D-alanyl-D-alanine + di-trans,octa-cis-undecaprenyl phosphate = di-trans,octa-cis-undecaprenyl diphospho-N-acetyl-alpha-D-muramoyl-L-alanyl-D-glutamyl-meso-2,6-diaminopimeloyl-D-alanyl-D-alanine + UMP [RHEA:28386]
Member: undecaprenyldiphospho-muramoylpentapeptide beta-N-acetylglucosaminyltransferase (EC 2.4.1.227). Genes: murG (FBQ74_04415, A0A5B7YAE8)
  di-trans,octa-cis-undecaprenyl diphospho-N-acetyl-alpha-D-muramoyl-L-alanyl-D-glutamyl-meso-2,6-diaminopimeloyl-D-alanyl-D-alanine + UDP-N-acetyl-alpha-D-glucosamine = di-trans,octa-cis-undecaprenyl diphospho-[N-acetyl-alpha-D-glucosaminyl-(1->4)]-N-acetyl-alpha-D-muramoyl-L-alanyl-D-glutamyl-meso-2,6-diaminopimeloyl-D-alanyl-D-alanine + UDP + H(+) [RHEA:31227]
Other members. Genes: murE (FBQ74_04390, A0A5B7YAR2), ftsI (FBQ74_04385, A0A5B7YAS2), FBQ74_04845 (A0A5B7YB32), murJ (FBQ74_05675, A0A5B7YBA9), mrdA (FBQ74_09115, A0A5B7YD98), FBQ74_09130 (A0A5B7YHZ2)
